Organism: Polymorphobacter multimanifer. Proteins placed by automatic annotation (unreviewed entries).

Other members. Genes: lspA (FHS79_002430, A0A841LEK4)

Pathway: lipoprotein biosynthesis (signal peptide cleavage) (protein modification) in Polymorphobacter multimanifer.
